MapMan bin: RNA processing > RNA modification > tRNA methylation
Species: Utricularia gibba
Database: MapMan bin assignment (PLAZA 5.0)
Identifier: 16.5.7
Parent bin: RNA processing > RNA modification
Child terms with annotated genes: RNA processing > RNA modification > tRNA methylation > TRM6-TRM61 tRNA adenosine-methyltransferase complex (2); RNA processing > RNA modification > tRNA methylation > tRNA guanosine-methyltransferase (TRM5) (2); RNA processing > RNA modification > tRNA methylation > tRNA guanosine-methyltransferase (TRM10) (1); RNA processing > RNA modification > tRNA methylation > tRNA adenosine-methyltransferase (TRM13) (1); RNA processing > RNA modification > tRNA methylation > tRNA cytidine-methyltransferase (TRM140) (1); RNA processing > RNA modification > tRNA methylation > TRM7-TRM732/TRM734 tRNA cytidine/guanosine-methyltransferase complex (3); RNA processing > RNA modification > tRNA methylation > TRM8-TRM82 tRNA guanosine-methyltransferase complex (2); RNA processing > RNA modification > tRNA methylation > TRM9-TRM112 tRNA uridine-methyltransferase complex (2); RNA processing > RNA modification > tRNA methylation > TRM11-TRM112 tRNA guanosine-methyltransferase complex (3); RNA processing > RNA modification > tRNA methylation > tRNA guanosine-methyltransferase (TRM1) (1); RNA processing > RNA modification > tRNA methylation > tRNA uridine-methyltransferase (TRM2) (2); RNA processing > RNA modification > tRNA methylation > tRNA guanosine-methyltransferase (TRM3) (1); RNA processing > RNA modification > tRNA methylation > tRNA cytidine-methyltransferase (TRM4) (1)

RNA processing > RNA modification > tRNA methylation > TRM6-TRM61 tRNA adenosine-methyltransferase complex (2):
unitig_62.g23558, unitig_749.g13859

RNA processing > RNA modification > tRNA methylation > tRNA guanosine-methyltransferase (TRM5) (2):
unitig_85.g27402, unitig_46.g18492

RNA processing > RNA modification > tRNA methylation > tRNA guanosine-methyltransferase (TRM10) (1):
- unitig_37.g12178

RNA processing > RNA modification > tRNA methylation > tRNA adenosine-methyltransferase (TRM13) (1):
unitig_578.g16638

RNA processing > RNA modification > tRNA methylation > tRNA cytidine-methyltransferase (TRM140) (1):
- unitig_748.g8245

RNA processing > RNA modification > tRNA methylation > TRM7-TRM732/TRM734 tRNA cytidine/guanosine-methyltransferase complex (3):
unitig_0.g531, unitig_37.g12666, unitig_62.g23902

RNA processing > RNA modification > tRNA methylation > TRM8-TRM82 tRNA guanosine-methyltransferase complex (2):
unitig_0.g133, unitig_21.g20313

RNA processing > RNA modification > tRNA methylation > TRM9-TRM112 tRNA uridine-methyltransferase complex (2):
unitig_22.g6794, unitig_899.g14554

RNA processing > RNA modification > tRNA methylation > TRM11-TRM112 tRNA guanosine-methyltransferase complex (3):
- unitig_26.g9584
- unitig_899.g14554
- unitig_26.g9585

RNA processing > RNA modification > tRNA methylation > tRNA guanosine-methyltransferase (TRM1) (1):
- unitig_0.g556

RNA processing > RNA modification > tRNA methylation > tRNA uridine-methyltransferase (TRM2) (2):
- unitig_32.g11583
- unitig_899.g14913

RNA processing > RNA modification > tRNA methylation > tRNA guanosine-methyltransferase (TRM3) (1):
unitig_21.g20369

RNA processing > RNA modification > tRNA methylation > tRNA cytidine-methyltransferase (TRM4) (1):
unitig_699.g19581
